Organism: Salvia bowleyana
Source: MapMan bin assignment (PLAZA 5.0)

Genes assigned to this bin (3):
- SalBow5G4253
- SalBow7G4746
- SalBow5G2611

MapMan bin: Nucleotide metabolism > deoxynucleotides > biosynthesis > ribonucleoside-diphosphate reductase heterodimer > small subunit
Identifier: 6.3.1.1.2
Parent bin: Nucleotide metabolism > deoxynucleotides > biosynthesis > ribonucleoside-diphosphate reductase heterodimer
